Organism: Chenopodium quinoa
Source: MapMan bin assignment (PLAZA 5.0)

1,4-beta-glucan synthase (6):
LOC110687805 LOC110720000 AUR62022157 LOC110726671 LOC110687992 LOC110732068

1,6-alpha-xylosyltransferase (10):
AUR62008618, AUR62021629, AUR62032841, LOC110697521, LOC110700808, LOC110706374, LOC110707458, LOC110713135, LOC110726407, LOC110739261

1,2-beta-galactosyltransferase (2):
- AUR62008804
- AUR62025435

1,2-alpha-fucosyltransferase (4):
- AUR62010629
- LOC110702484 (galactoside 2-alpha-L-fucosyltransferase-like)
- LOC110706357 (galactoside 2-alpha-L-fucosyltransferase-like)
- LOC110712959 (galactoside 2-alpha-L-fucosyltransferase-like)

Galacturonosyltransferase (4):
- AUR62017229
- AUR62010587
- AUR62015033
- AUR62017228

Galactosyltransferase (4):
AUR62016082 AUR62016083 AUR62021292 LOC110729762

MapMan bin: Cell wall organisation > hemicellulose > xyloglucan > biosynthesis
Identifier: 21.2.1.1
Parent bin: Cell wall organisation > hemicellulose > xyloglucan
Child terms with annotated genes: Cell wall organisation > hemicellulose > xyloglucan > biosynthesis > 1,4-beta-glucan synthase (CSLC) (6); Cell wall organisation > hemicellulose > xyloglucan > biosynthesis > 1,6-alpha-xylosyltransferase (XXT) (10); Cell wall organisation > hemicellulose > xyloglucan > biosynthesis > 1,2-beta-galactosyltransferase (MUR3) (2); Cell wall organisation > hemicellulose > xyloglucan > biosynthesis > 1,2-alpha-fucosyltransferase (FUT) (4); Cell wall organisation > hemicellulose > xyloglucan > biosynthesis > galacturonosyltransferase (XUT1) (4); Cell wall organisation > hemicellulose > xyloglucan > biosynthesis > galactosyltransferase (XLT2) (4)
